Pathway: Sphingolipid metabolism - Anopheles gambiae (malaria mosquito)
KEGG pathway aga00600
Organism: Anopheles gambiae (malaria mosquito) (Eukaryotes > Animals > Insects > Diptera)
Genes are placed on KEGG's reference pathway by orthology. The organism may not use every step.
Class: Metabolism > Lipid metabolism

Sphingosine biosynthesis (module M00099, complete in this genome)
1) Palmitoyl-CoA => 3-Dehydrosphinganine. Palmitoyl-CoA + L-Serine <=> 3-Dehydrosphinganine + CoA + CO2 (R01281, EC 2.3.1.50). Catalysed by serine palmitoyltransferase: Spt-I (1272620), lace (1278014).
2) 3-Dehydrosphinganine => Sphinganine. Sphinganine + NADP+ <=> 3-Dehydrosphinganine + NADPH + H+ (R02978, EC 1.1.1.102). Catalysed by 3-dehydrosphinganine reductase: Kdsr (1278801).
3) Sphinganine => Dihydroceramide. Acyl-CoA + Sphinganine <=> CoA + Dihydroceramide (R06517, EC 2.3.1.291). Catalysed by sphingoid base N-palmitoyltransferase: 1281413.
4) Dihydroceramide => N-Acylsphingosine. Dihydroceramide + 2 Ferrocytochrome b5 + Oxygen + 2 H+ <=> N-Acylsphingosine + 2 Ferricytochrome b5 + 2 H2O (R06519, EC 1.14.19.17). Catalysed by sphingolipid 4-desaturase/C4-monooxygenase: 1278292, 1280565.
5) N-Acylsphingosine => Sphingosine. N-Acylsphingosine + H2O <=> Fatty acid + Sphingosine (R01494, EC 3.5.1.23). Catalysed by alkaline ceramidase: bwa (1275580); neutral ceramidase: 1271463, CDase (1270467).

Sphingosine degradation (module M00100, complete in this genome)
1) Sphingosine => Sphingosine 1-phosphate. Sphingosine + ATP <=> Sphingosine 1-phosphate + ADP (R01926, EC 2.7.1.91). Catalysed by sphingosine kinase: 1270104.
2) Sphingosine 1-phosphate => Ethanolamine phosphate. Sphingosine 1-phosphate <=> Ethanolamine phosphate + Hexadecenal (R06516, EC 4.1.2.27). Catalysed by sphinganine-1-phosphate aldolase: Sply (1281450).

Further reactions
N-Acylsphingosine => Glucosylceramide. UDP-glucose + N-Acylsphingosine <=> UDP + Glucosylceramide (R01497, EC 2.4.1.80). Catalysed by ceramide glucosyltransferase: GlcT (1280305).
Dihydroceramide => Sphinganine. Dihydroceramide + H2O <=> Fatty acid + Sphinganine (R06518, EC 3.5.1.23). Catalysed by neutral ceramidase: 1271463, CDase.
Sphinganine => Sphinganine 1-phosphate. ATP + Sphinganine <=> ADP + Sphinganine 1-phosphate (R02976, EC 2.7.1.91). Catalysed by sphingosine kinase: 1270104.
Sphinganine 1-phosphate => Ethanolamine phosphate. Sphinganine 1-phosphate <=> Ethanolamine phosphate + Hexadecanal (R02464, EC 4.1.2.27). Catalysed by sphinganine-1-phosphate aldolase: Sply.
Sphinganine 1-phosphate => Sphinganine. Sphinganine 1-phosphate + H2O <=> Sphinganine + Orthophosphate (R06520, EC 3.1.3.4, 3.1.3.-). Catalysed by sphingosine-1-phosphate phosphatase 1: 1279065.
Phytoceramide => Phytosphingosine. Phytoceramide + H2O <=> Fatty acid + Phytosphingosine (R06528, EC 3.5.1.23). Catalysed by neutral ceramidase: 1271463, CDase.
N-Acylsphingosine => Ceramide 1-phosphate. ATP + N-Acylsphingosine <=> ADP + Ceramide 1-phosphate (R01495, EC 2.7.1.138). Catalysed by ceramide kinase: 1273031.
Ceramide 1-phosphate => N-Acylsphingosine. Ceramide 1-phosphate + H2O <=> N-Acylsphingosine + Orthophosphate (R06522, EC 3.1.3.4, 3.1.3.-). Catalysed by sphingosine-1-phosphate phosphatase 1: 1279065.
Sphingomyelin => N-Acylsphingosine. Sphingomyelin + H2O <=> N-Acylsphingosine + Choline phosphate (R02541, EC 3.1.4.12). Catalysed by sphingomyelin phosphodiesterase: 1277491, 1277855, 1280729, 1270896; sphingomyelin phosphodiesterase 2: nSMase (5668238); sphingomyelin phosphodiesterase 4: 1271841.
N-Acylsphingosine <=> Sphingomyelin. N-Acylsphingosine + Phosphatidylcholine <=> Sphingomyelin + 1,2-Diacyl-sn-glycerol (R08969, EC 2.7.8.27). Catalysed by sphingomyelin synthase / ceramide phosphoethanolamine synthase / phosphatidylethanolamine phospholipase C: 1279896.
N-Acylsphingosine => Ceramide phosphoethanolamine. Phosphatidylethanolamine + N-Acylsphingosine <=> Ceramide phosphoethanolamine + 1,2-Diacyl-sn-glycerol (R13541, EC 2.7.8.48). Catalysed by sphingomyelin synthase / ceramide phosphoethanolamine synthase / phosphatidylethanolamine phospholipase C: 1279896.
Sphingosine => N-Acylsphingosine. Acyl-CoA + Sphingosine <=> CoA + N-Acylsphingosine (R01496, EC 2.3.1.291). Catalysed by sphingoid base N-palmitoyltransferase: 1281413.
Glucosylceramide => N-Acylsphingosine. Glucosylceramide + H2O <=> D-Glucose + N-Acylsphingosine (R01498, EC 3.2.1.45). Catalysed by glucosylceramidase: 1281524; non-lysosomal glucosylceramidase: 1279803.
Lactosylceramide => Glucosylceramide. Lactosylceramide + H2O <=> Glucosylceramide + D-Galactose (R03355, EC 3.2.1.23). Catalysed by beta-galactosidase: 4576940.
Gangliotriaosylceramide-II3 sulfate => Lactosylceramide sulfate. Gangliotriaosylceramide-II3 sulfate + H2O <=> Lactosylceramide sulfate + N-Acetyl-D-galactosamine (R12963, EC 3.2.1.52). Catalysed by hexosaminidase: Hexo1 (1276083), 1279486, Hexo2 (1268907).
Sphingosine 1-phosphate => Sphingosine. Sphingosine 1-phosphate + H2O <=> Sphingosine + Orthophosphate (R06521, EC 3.1.3.4, 3.1.3.-). Catalysed by sphingosine-1-phosphate phosphatase 1: 1279065.
Globoside => alpha-D-Galactosyl-(1->4)-beta-D-galactosyl-(1->4)-beta-D-glucosyl-(1<->1)-ceramide. alpha-D-Galactosyl-(1->4)-beta-D-galactosyl-(1->4)-beta-D-glucosyl-(1<->1)-ceramide + N-Acetyl-D-galactosamine <=> Globoside + H2O (R04184, EC 3.2.1.52). Catalysed by hexosaminidase: Hexo1, 1279486, Hexo2.
D-Galactosyl-N-acetyl-D-galactosaminyl-(N-acetylneuraminyl)-D-galactosyl-D-glucosylceramide => N-Acetyl-D-galactosaminyl-(N-acetylneuraminyl)-D-galactosyl-D-glucosylceramide. D-Galactosyl-N-acetyl-D-galactosaminyl-(N-acetylneuraminyl)-D-galactosyl-D-glucosylceramide + H2O <=> N-Acetyl-D-galactosaminyl-(N-acetylneuraminyl)-D-galactosyl-D-glucosylceramide + D-Galactose (R04633, EC 3.2.1.23). Catalysed by beta-galactosidase: 4576940.
N-Acetyl-D-galactosaminyl-(N-acetylneuraminyl)-D-galactosyl-D-glucosylceramide => GM3. N-Acetyl-D-galactosaminyl-(N-acetylneuraminyl)-D-galactosyl-D-glucosylceramide + H2O <=> GM3 + N-Acetyl-D-galactosamine (R04586, EC 3.2.1.52). Catalysed by hexosaminidase: Hexo1, 1279486, Hexo2.
GA1 => GA2. GA1 + H2O <=> GA2 + D-Galactose (R05112, EC 3.2.1.23). Catalysed by beta-galactosidase: 4576940.
GA2 => Lactosylceramide. GA2 + H2O <=> Lactosylceramide + N-Acetyl-D-galactosamine (R03492, EC 3.2.1.52). Catalysed by hexosaminidase: Hexo1, 1279486, Hexo2.
D-Glucosylsphingosine => Sphingosine. D-Glucosylsphingosine + H2O <=> D-Glucose + Sphingosine (R13178, EC 3.2.1.45). Catalysed by glucosylceramidase: 1281524; non-lysosomal glucosylceramidase: 1279803.

Other genes on the map
CheA7a (3290432): uncharacterized protein LOC3290432 [K12383]
Sap-r (1278393): uncharacterized protein LOC1278393 isoform X1 [K12382]

Modules complete in this genome
Sphingosine biosynthesis (M00099)
Sphingosine degradation (M00100)
Ceramide biosynthesis (M00094)
